Organism: Amaranthus hypochondriacus
Source: AhypochondriacusCyc enzyme list, placed on PMN pathways by enzyme name (computationally predicted pathway/genome database)

Steps:
1. a dolichyl phosphate + UDP-N-acetyl-α-D-glucosamine => N-acetyl-α-D-glucosaminyl-diphosphodolichol + UMP (EC 2.7.8.15)
   no enzyme is linked to this step in the database
2. N-acetyl-α-D-glucosaminyl-diphosphodolichol + UDP-N-acetyl-α-D-glucosamine => N-acetyl-β-D-glucosaminyl-(1→4)-N-acetyl-α-D-glucosaminyl-diphosphodolichol + H+ + UDP (EC 2.4.1.141)
   enzyme: N-acetylglucosaminyldiphosphodolichol N-acetylglucosaminyltransferase, encoded by AH015479
3. N-acetyl-β-D-glucosaminyl-(1→4)-N-acetyl-α-D-glucosaminyl-diphosphodolichol + GDP-α-D-mannose => β-D-Man-(1→4)-β-D-GlcNAc-(1→4)-α-D-GlcNAc-diphosphodolichol + H+ + GDP (EC 2.4.1.142)
   enzyme: chitobiosyldiphosphodolichol beta-mannosyltransferase, encoded by AH000072
4. β-D-Man-(1→4)-β-D-GlcNAc-(1→4)-α-D-GlcNAc-diphosphodolichol + GDP-α-D-mannose => α-D-Man-(1→3)-β-D-Man-(1→4)-β-D-GlcNAc-(1→4)-α-D-GlcNAc-diphosphodolichol + H+ + GDP (EC 2.4.1.132)
   enzyme: GDP-Man:Man1GlcNAc2-PP-dolichol alpha-1,3-mannosyltransferase, encoded by AH023243
5. α-D-Man-(1→3)-β-D-Man-(1→4)-β-D-GlcNAc-(1→4)-α-D-GlcNAc-diphosphodolichol + GDP-α-D-mannose => α-D-Man-(1→3)-[α-D-Man-(1→6)]-α-D-Man-(1→4)-β-D-GlcNAc-(1→4)-α-D-GlcNAc-diphosphodolichol + H+ + GDP (EC 2.4.1.257)
   enzyme: GDP-Man:Man2GlcNAc2-PP-dolichol alpha-1,6-mannosyltransferase, encoded by AH023243
6. α-D-Man-(1→3)-[α-D-Man-(1→6)]-α-D-Man-(1→4)-β-D-GlcNAc-(1→4)-α-D-GlcNAc-diphosphodolichol + 2 GDP-α-D-mannose => α-D-Man-(1→2)-α-D-Man-(1→2)-α-D-Man-(1→3)-[α-D-Man-(1→6)]-β-D-Man-(1→4)-β-D-GlcNAc-(1→4)-α-D-GlcNAc-diphosphodolichol + 2 GDP + 2 H+ (EC 2.4.1.131)
   enzyme: DP-Man:Man3GlcNAc2-PP-dolichol alpha-1,2-mannosyltransferase, encoded by AH011785
7. α-D-Man-(1→2)-α-D-Man-(1→2)-α-D-Man-(1→3)-[α-D-Man-(1→6)]-β-D-Man-(1→4)-β-D-GlcNAc-(1→4)-α-D-GlcNAc-diphosphodolichol [in] => α-D-Man-(1→2)-α-D-Man-(1→2)-α-D-Man-(1→3)-[α-D-Man-(1→6)]-β-D-Man-(1→4)-β-D-GlcNAc-(1→4)-α-D-GlcNAc-diphosphodolichol [out]
   no enzyme is linked to this step in the database
8. GDP-α-D-mannose + a dolichyl phosphate => a dolichyl β-D-mannosyl phosphate + GDP (EC 2.4.1.83)
   no enzyme is linked to this step in the database
9. a dolichyl β-D-mannosyl phosphate [in] => a dolichyl β-D-mannosyl phosphate [out]
   no enzyme is linked to this step in the database
10. α-D-Man-(1→2)-α-D-Man-(1→2)-α-D-Man-(1→3)-[α-D-Man-(1→6)]-β-D-Man-(1→4)-β-D-GlcNAc-(1→4)-α-D-GlcNAc-diphosphodolichol + a dolichyl β-D-mannosyl phosphate => α-D-Man-(1→2)-α-D-Man-(1→2)-α-D-Man-(1→3)-[α-D-Man-(1→3)-α-D-Man-(1→6)]-β-D-Man-(1→4)-β-D-GlcNAc-(1→4)-α-D-GlcNAc-diphosphodolichol + a dolichyl phosphate + H+ (EC 2.4.1.258)
   enzyme: dolichyl-P-Man:Man5GlcNAc2-PP-dolichol alpha-1,3-mannosyltransferase, encoded by AH022834
   follows step 7
11. α-D-Man-(1→2)-α-D-Man-(1→2)-α-D-Man-(1→3)-[α-D-Man-(1→3)-α-D-Man-(1→6)]-β-D-Man-(1→4)-β-D-GlcNAc-(1→4)-α-D-GlcNAc-diphosphodolichol + a dolichyl β-D-mannosyl phosphate => α-D-Man-(1→2)-α-D-Man-(1→2)-α-D-Man-(1→3)-[α-D-Man-(1→2)-α-D-Man-(1→3)-α-D-Man-(1→6)]-β-D-Man-(1→4)-β-D-GlcNAc-(1→4)-α-D-GlcNAc-diphosphodolichol + a dolichyl phosphate + H+ (EC 2.4.1.259)
   enzyme: (mannosyl)6-(N-acetylglucosaminyl)2-diphosphodolichol:dolichyl beta-D-mannosyl phosphate mannosyl transferase, encoded by AH010134, AH008520
12. α-D-Man-(1→2)-α-D-Man-(1→2)-α-D-Man-(1→3)-[α-D-Man-(1→2)-α-D-Man-(1→3)-α-D-Man-(1→6)]-β-D-Man-(1→4)-β-D-GlcNAc-(1→4)-α-D-GlcNAc-diphosphodolichol + a dolichyl β-D-mannosyl phosphate => α-D-Man-a-(1→2)-α-D-Man-(1→2)-α-D-Man-(1→3)-[α-D-Man-(1→2)-α-D-Man-(1→3)-[α-D-Man-(1→6)]-α-D-Man-(1→6)]-β-D-Man-(1→4)-β-D-GlcNAc-(1→4)-α-D-GlcNAc-diphosphodolichol + a dolichyl phosphate + H+ (EC 2.4.1.260)
   enzyme: dolichyl-P-Man:Man7GlcNAc2-PP-dolichol alpha-1,6-mannosyltransferase, encoded by AH009383
13. α-D-Man-a-(1→2)-α-D-Man-(1→2)-α-D-Man-(1→3)-[α-D-Man-(1→2)-α-D-Man-(1→3)-[α-D-Man-(1→6)]-α-D-Man-(1→6)]-β-D-Man-(1→4)-β-D-GlcNAc-(1→4)-α-D-GlcNAc-diphosphodolichol + a dolichyl β-D-mannosyl phosphate => α-D-Man-(1→2)-α-D-Man-(1→2)-α-D-Man-(1→3)-[α-D-Man-(1→2)-α-D-Man-(1→3)-[α-D-Man-(1→2)-α-D-Man-(1→6)]-α-D-Man-(1→6)]-β-D-Man-(1→4)-β-D-GlcNAc-(1→4)-α-D-GlcNAc-diphosphodolichol + a dolichyl phosphate + H+ (EC 2.4.1.261)
   enzyme: (mannosyl)8-(N-acetylglucosaminyl)2-diphosphodolichol:dolichyl beta-D-mannosyl phosphate mannosyl transferase, encoded by AH010134, AH008520
14. a dolichyl phosphate + UDP-α-D-glucose => a dolichyl β-D-glucosyl phosphate + UDP (EC 2.4.1.117)
   enzyme: UDP-glucose:dolichyl-phosphate glucosyltransferase, encoded by AH022951, AH016470
15. a dolichyl β-D-glucosyl phosphate [in] => a dolichyl β-D-glucosyl phosphate [out]
   no enzyme is linked to this step in the database
16. α-D-Man-(1→2)-α-D-Man-(1→2)-α-D-Man-(1→3)-[α-D-Man-(1→2)-α-D-Man-(1→3)-[α-D-Man-(1→2)-α-D-Man-(1→6)]-α-D-Man-(1→6)]-β-D-Man-(1→4)-β-D-GlcNAc-(1→4)-α-D-GlcNAc-diphosphodolichol + a dolichyl β-D-glucosyl phosphate => α-D-Glc-(1→3)-α-D-Man-(1→2)-α-D-Man-(1→2)-α-D-Man-(1→3)-[α-D-Man-(1→2)-α-D-Man-(1→3)-[α-D-Man-(1→2)-α-D-Man-(1→6)]-α-D-Man-(1→6)]-β-D-Man-(1→4)-β-D-GlcNAc-(1→4)-α-D-GlcNAc-diphosphodolichol + a dolichyl phosphate + H+ (EC 2.4.1.267)
   enzyme: (mannosyl)9-(N-acetylglucosaminyl)2-diphosphodolichol glucosyltransferase, encoded by AH022889
   follows step 13
17. α-D-Glc-(1→3)-α-D-Man-(1→2)-α-D-Man-(1→2)-α-D-Man-(1→3)-[α-D-Man-(1→2)-α-D-Man-(1→3)-[α-D-Man-(1→2)-α-D-Man-(1→6)]-α-D-Man-(1→6)]-β-D-Man-(1→4)-β-D-GlcNAc-(1→4)-α-D-GlcNAc-diphosphodolichol + a dolichyl β-D-glucosyl phosphate => α-D-Glc-(1→3)-α-D-Glc-(1→3)-α-D-Man-(1→2)-α-D-Man-(1→2)-α-D-Man-(1→3)-[α-D-Man-(1→2)-α-D-Man-(1→3)-[α-D-Man-(1→2)-α-D-Man-(1→6)]-α-D-Man-(1→6)]-β-D-Man-(1→4)-β-D-GlcNAc-(1→4)-α-D-GlcNAc-diphosphodolichol + a dolichyl phosphate + H+ (EC 2.4.1.265)
   no enzyme is linked to this step in the database
18. α-D-Glc-(1→3)-α-D-Glc-(1→3)-α-D-Man-(1→2)-α-D-Man-(1→2)-α-D-Man-(1→3)-[α-D-Man-(1→2)-α-D-Man-(1→3)-[α-D-Man-(1→2)-α-D-Man-(1→6)]-α-D-Man-(1→6)]-β-D-Man-(1→4)-β-D-GlcNAc-(1→4)-α-D-GlcNAc-diphosphodolichol + a dolichyl β-D-glucosyl phosphate => α-D-Glc-(1→2)-α-D-Glc-(1→3)-α-D-Glc-(1→3)-α-D-Man-(1→2)-α-D-Man-(1→2)-α-D-Man-(1→3)-[α-D-Man-(1→2)-α-D-Man-(1→3)-[α-D-Man-(1→2)-α-D-Man-(1→6)]-α-D-Man-(1→6)]-β-D-Man-(1→4)-β-D-GlcNAc-(1→4)-α-D-GlcNAc-diphosphodolichol + a dolichyl phosphate + H+ (EC 2.4.1.256)
   enzyme: dolichyl-P-Glc:Glc2Man9GlcNAc2-PP-dolichol alpha-1,2-glucosyltransferase, encoded by AH020490
19. α-D-Glc-(1→2)-α-D-Glc-(1→3)-α-D-Glc-(1→3)-α-D-Man-(1→2)-α-D-Man-(1→2)-α-D-Man-(1→3)-[α-D-Man-(1→2)-α-D-Man-(1→3)-[α-D-Man-(1→2)-α-D-Man-(1→6)]-α-D-Man-(1→6)]-β-D-Man-(1→4)-β-D-GlcNAc-(1→4)-α-D-GlcNAc-diphosphodolichol + a [protein]-L-asparagine => a dolichyl diphosphate + Glc3Man9(GlcNAc)2-[protein] [in] + H+ [in] (EC 2.4.99.18)
   no enzyme is linked to this step in the database

Genes (12): AH015479, AH000072, AH023243, AH011785, AH022834, AH010134, AH008520, AH009383, AH022951, AH016470, AH022889, AH020490

The pathway described above is: protein N-glycosylation initial phase (eukaryotic)

Identifier: MANNOSYL-CHITO-DOLICHOL-BIOSYNTHESIS
Synonyms: mannosyl-chito-dolichol biosynthesis; eukaryotic N-linked glycosylation initial steps; dolichyl-diphosphooligosaccharide biosynthesis and attachment
Pathway class: Oligosaccharide Biosynthesis; Protein Glycosylation
Linked pathways: Glc3Man9(GlcNAc)2-[protein] -> protein N-glycosylation (yeast) processing in the ER; UDP-α-D-glucose -> UDP-α-D-glucose biosynthesis I; GDP-α-D-mannose -> GDP-mannose biosynthesis; a dolichyl phosphate -> dolichol and dolichyl phosphate biosynthesis
Evidence in the reference record: experimental
References: PMID 11278778, 10336995, 9878760, 16100113, 15615718, 8472892, 3896128

Summary (from the reference record of this pathway):
General Information: Eukaryotes synthesize asparagine-linked glycans using the lipid-linked precursor, dolichyl-diphosphooligosaccharide. Animals, plants, most fungi, Dictyostelium discoideum (slime mold), and Euglena gracilis use this tetradecasaccharide (14-sugar) precursor, although other protists glycosylate the precursor differently [PMID 15665075, 6088086]. The pathway for N-glycosylation is highly conserved. There is sequence similarity between some of the eukaryotic glycosyltransferases and bacterial transferases involved in murein and lipopolysaccharide biosynthesis. In addition, an N-linked protein glycosylation pathway similar to eukaryotes is found in the archaea (reviewed in [PMID 9878760]). The biosynthetic pathway for this lipid-linked precursor begins with the phosphorylation of dolichol, followed by stepwise addition of sugar residues to form the product dolichyl-diphosphooligosaccharide. This pathway is of particular interest in humans, because defects in the glycosyltransferases involved lead to congenital disorders of glycosylation. The genetic analysis of this pathway in a model organism, the budding yeast Saccharomyces cerevisiae, has helped to elucidate the molecular basis of these disorders (reviewed in [PMID 11306275]). Note that in plants, little information is known concerning the biosynthesis of dolichols [PMID 15336563]. Dolichyl phosphate is the essential carrier lipid for glycosyl residues. Each of the glycosyl residues is added by a specific glycosyltransferase, although not all have been defined [PMID 10517826]. Reactions in this pathway without defined or putative enzymes are indicated as hypothetical. The substrate specificity of these enzymes results in a highly ordered assembly of glycosyl residues [PMID 10336995]. Very little information regarding this pathway is available for the species Arabidopsis thaliana.
